Biosynthesis of siderophore group nonribosomal peptides - Pseudoduganella armeniaca
KEGG pathway masz01053
Organism: Pseudoduganella armeniaca (Prokaryotes > Bacteria > Betaproteobacteria > Pseudoduganella)
The steps and any description are KEGG's general ones. This genome's genes are matched to them by orthology.
Class: Metabolism > Metabolism of terpenoids and polyketides

[Reactions]
Chorismate <=> Isochorismate (R01717, EC 5.4.4.2). Catalysed by isochorismate synthase: C9I28_13365.
Isochorismate => (2S,3S)-2,3-Dihydro-2,3-dihydroxybenzoate. Isochorismate + H2O <=> (2S,3S)-2,3-Dihydro-2,3-dihydroxybenzoate + Pyruvate (R03037, EC 3.3.2.1). Catalysed by bifunctional isochorismate lyase / aryl carrier protein: C9I28_13375.
(2S,3S)-2,3-Dihydro-2,3-dihydroxybenzoate => 2,3-Dihydroxybenzoate. (2S,3S)-2,3-Dihydro-2,3-dihydroxybenzoate + NAD+ <=> 2,3-Dihydroxybenzoate + NADH + H+ (R01505, EC 1.3.1.28). Catalysed by 2,3-dihydro-2,3-dihydroxybenzoate dehydrogenase: C9I28_13380.
2,3-Dihydroxybenzoate => Enterochelin. 6 ATP + 3 2,3-Dihydroxybenzoate + 3 L-Serine <=> Enterochelin + 6 AMP + 6 Diphosphate (R07644, EC 6.3.2.14). Catalysed by bifunctional isochorismate lyase / aryl carrier protein: C9I28_13375; enterobactin synthetase component D / holo-[acyl-carrier protein] synthase: C9I28_12645; 2,3-dihydroxybenzoate---[aryl-carrier protein] ligase: entE (C9I28_13370).
